L-valine biosynthesis in Peptoclostridium litorale DSM 5388

Class: Amino-acid biosynthesis. Proteins placed by automatic annotation (unreviewed entries).

Sub-pathway: L-valine from pyruvate
Step 1 of 4: acetolactate synthase (EC 2.2.1.6). Genes: ilvB (CLIT_17c00290, A0A069RBT1), ilvB (CLIT_5c00580, A0A069RGA4), ilvH (CLIT_2c00720, A0A069RHH2), ilvB (CLIT_2c00710, A0A069RJZ7)
  2 pyruvate + H(+) = (2S)-2-acetolactate + CO2 [RHEA:25249]
Step 2 of 4: ketol-acid reductoisomerase (NADP(+)) (EC 1.1.1.86); ketol-acid reductoisomerase [NAD(P)(+)] (EC 1.1.1.383). Genes: ilvC (CLIT_5c00560, A0A069RG79), ilvC (CLIT_17c00300, A0A069RJU2)
  (2R)-2,3-dihydroxy-3-methylbutanoate + NADP(+) = (2S)-2-acetolactate + NADPH + H(+) [RHEA:22068]
  (2R,3R)-2,3-dihydroxy-3-methylpentanoate + NADP(+) = (S)-2-ethyl-2-hydroxy-3-oxobutanoate + NADPH + H(+) [RHEA:13493]
Step 3 of 4: dihydroxy-acid dehydratase (EC 4.2.1.9). Genes: ilvD (CLIT_5c00570, A0A069RIR4)
  (2R,3R)-2,3-dihydroxy-3-methylpentanoate = (S)-3-methyl-2-oxopentanoate + H2O [RHEA:27694]
  (2R)-2,3-dihydroxy-3-methylbutanoate = 3-methyl-2-oxobutanoate + H2O [RHEA:24809]
Step 4 of 4: branched-chain-amino-acid transaminase (EC 2.6.1.42). Genes: ilvE (CLIT_10c05470, A0A069RFK2)
  L-leucine + 2-oxoglutarate = 4-methyl-2-oxopentanoate + L-glutamate [RHEA:18321]
  L-valine + 2-oxoglutarate = 3-methyl-2-oxobutanoate + L-glutamate [RHEA:24813]
  L-isoleucine + 2-oxoglutarate = (S)-3-methyl-2-oxopentanoate + L-glutamate [RHEA:24801]
